Organism: Chloroflexus islandicus. Proteins placed by automatic annotation (unreviewed entries).

Other members. Genes: A6A03_01540 (A0A178MB39)

Pathway: trehalose biosynthesis (glycan biosynthesis) in Chloroflexus islandicus.
